Bacterial chemotaxis - Neobacillus oceani
KEGG pathway noce02030
Organism: Neobacillus oceani (Prokaryotes > Bacteria > Bacilli > Neobacillus)
Derived from the reference map by orthology, which does not show that the pathway is active here.
Only part of this genome's gene assignments is listed here.
Class: Cellular Processes > Cell motility

Chemotaxis is the process by which cells sense chemical gradients in their environment and then move towards more favorable conditions. In chemotaxis, events at the receptors control autophosphorylation of the CheA histidine kinase, and the phosphohistidine is the substrate for the response regulator CheY, which catalyzes the transfer of the phosphoryl group to a conserved aspartate. The resulting CheY-P can interact with the switch mechanism in the motor. This interaction causes a change in behavior, such as in direction or speed of rotation of flagella.

## Interactions and regulation (reference wiring, genes placed by orthology)
- Key: -> activation, -| inhibition, => induced expression, =| repressed expression, --- binding, -+- dissociation, ..> indirect effect, -/- lost interaction, ... state change.
- the complex of fliM + fliG ..> motA

## Genes
- fliG (V1499_03890): flagellar motor switch protein FliG [K02410]
- fliM (V1499_03850): flagellar motor switch protein FliM [K02416]
- motA (V1499_03770): chemotaxis protein MotA [K02556]
